L-proline biosynthesis in Caldicellulosiruptor kronotskyensis 2002

Class: Amino-acid biosynthesis. Proteins placed by automatic annotation (unreviewed entries).

Sub-pathway: L-glutamate 5-semialdehyde from L-glutamate
Step 1 of 2: glutamate 5-kinase (EC 2.7.2.11). Genes: proB (Calkro_1080, E4SCL3)
  L-glutamate + ATP = L-glutamyl 5-phosphate + ADP [RHEA:14877]
Step 2 of 2: glutamate-5-semialdehyde dehydrogenase (EC 1.2.1.41). Genes: proA (Calkro_1081, E4SCL4)
  L-glutamate 5-semialdehyde + phosphate + NADP(+) = L-glutamyl 5-phosphate + NADPH + H(+) [RHEA:19541]

Sub-pathway: L-proline from L-glutamate 5-semialdehyde
Step 1 of 1: pyrroline-5-carboxylate reductase (EC 1.5.1.2). Genes: proC (Calkro_1362, E4SBU5)
  L-proline + NAD(+) = (S)-1-pyrroline-5-carboxylate + NADH + 2 H(+) [RHEA:14105]
  L-proline + NADP(+) = (S)-1-pyrroline-5-carboxylate + NADPH + 2 H(+) [RHEA:14109]
